Oxidative phosphorylation - Citromicrobium sp. JL477
KEGG pathway cij00190
Organism: Citromicrobium sp. JL477 (Prokaryotes > Bacteria > Alphaproteobacteria > Citromicrobium)
Derived from the reference map by orthology, which does not show that the pathway is active here.
Only part of this genome's gene assignments is listed here.
Class: Metabolism > Energy metabolism

Reactions
  Succinate + Quinone => Fumarate + Hydroquinone. Quinone + Succinate <=> Hydroquinone + Fumarate (R02164, EC 1.3.5.1). Catalysed by succinate dehydrogenase flavoprotein subunit: WG74_13200; succinate dehydrogenase iron-sulfur subunit: WG74_11025.
  Ubiquinone + NADH + H+ => Ubiquinol + NAD+. Ubiquinone + NADH + H+ + 4 H+ <=> Ubiquinol + NAD+ + 4 H+ (R11945, EC 7.1.1.2). Catalysed by NADH-quinone oxidoreductase subunit A: WG74_10950; NADH-quinone oxidoreductase subunit B: WG74_10945; NADH-quinone oxidoreductase subunit D: WG74_10930; NADH-quinone oxidoreductase subunit G: WG74_10890; NADH-quinone oxidoreductase subunit I: WG74_10875.

Other genes on the map
  WG74_05415: cytochrome D ubiquinol oxidase subunit I [K00425; EC 7.1.1.7]
  WG74_05410: ubiquinol oxidase subunit II [K00426; EC 7.1.1.7]
  atpC (WG74_15165): F-type H+-transporting ATPase subunit epsilon [K02114]
  WG74_15145: ATP synthase F0F1 subunit gamma [K02115]

Modules complete in this genome
  NADH:quinone oxidoreductase, prokaryotes (M00144)
  Succinate dehydrogenase, prokaryotes (M00149)
  F-type ATPase, prokaryotes and chloroplasts (M00157)
